Enzyme classification > EC_2 transferases > EC_2.1 transferase transferring one-carbon group
Secale cereale, MapMan bin assignment (PLAZA 5.0)

Identifier: 50.2.1
Parent bin: Enzyme classification > EC_2 transferases

Genes assigned to this bin (109):
- GWHGASIY005547
- GWHGASIY027073
- GWHGASIY001522
- GWHGASIY015630
- GWHGASIY003221
- GWHGASIY020812
- GWHGASIY035052
- GWHGASIY020372
- GWHGASIY010035
- GWHGASIY034432
- GWHGASIY000257
- GWHGASIY018683
- GWHGASIY024641
- GWHGASIY005899
- GWHGASIY034049
- GWHGASIY027792
- GWHGASIY043251
- GWHGASIY029048
- GWHGASIY030459
- GWHGASIY041652
- GWHGASIY042301
- GWHGASIY021930
- GWHGASIY030599
- GWHGASIY025959
- GWHGASIY033020
- GWHGASIY018686
- GWHGASIY025942
- GWHGASIY017120
- GWHGASIY000261
- GWHGASIY036412
- GWHGASIY017100
- GWHGASIY036192
- GWHGASIY020471
- GWHGASIY041544
- GWHGASIY020470
- GWHGASIY043456
- GWHGASIY043391
- GWHGASIY021932
- GWHGASIY000796
- GWHGASIY000798
- GWHGASIY017542
- GWHGASIY043894
- GWHGASIY034436
- GWHGASIY028306
- GWHGASIY017150
- GWHGASIY030602
- GWHGASIY014255
- GWHGASIY042523
- GWHGASIY043253
- GWHGASIY013245
- GWHGASIY010649
- GWHGASIY036248
- GWHGASIY020814
- GWHGASIY010150
- GWHGASIY012973
- GWHGASIY000797
- GWHGASIY041670
- GWHGASIY022602
- GWHGASIY011875
- GWHGASIY030355
- GWHGASIY037692
- GWHGASIY041729
- GWHGASIY013089
- GWHGASIY005144
- GWHGASIY000799
- GWHGASIY042142
- GWHGASIY022559
- GWHGASIY007092
- GWHGASIY000795
- GWHGASIY012050
- GWHGASIY033704
- GWHGASIY016902
- GWHGASIY034559
- GWHGASIY041732
- GWHGASIY020336
- GWHGASIY004358
- GWHGASIY012974
- GWHGASIY035308
- GWHGASIY004356
- GWHGASIY036182
- GWHGASIY005143
- GWHGASIY030601
- GWHGASIY017119
- GWHGASIY036430
- GWHGASIY017101
- GWHGASIY020979
- GWHGASIY042519
- GWHGASIY041542
- GWHGASIY042234
- GWHGASIY041665
- GWHGASIY020675
- GWHGASIY013077
- GWHGASIY034533
- GWHGASIY034567
- GWHGASIY034558
- GWHGASIY017409
- GWHGASIY025946
- GWHGASIY030081
- GWHGASIY034059
- GWHGASIY034995
- GWHGASIY026511
- GWHGASIY012972
- GWHGASIY018685
- GWHGASIY001521
- GWHGASIY041735
- GWHGASIY027001
- GWHGASIY030972
- GWHGASIY018684
- GWHGASIY036247
